A KEGG organism pathway
Organism: Fervidobacterium riparium (Prokaryotes > Bacteria > Thermotogota > Fervidobacterium)
Projected from a reference pathway through KEGG orthologs, so not all of it need apply to this organism.

[Reactions]
Digalactosylceramide => Galactosylceramide. Digalactosylceramide + H2O <=> Galactosylceramide + D-Galactose (R04019, EC 3.2.1.22). Catalysed by alpha-galactosidase: IB67_05965.
Glucosylceramide => N-Acylsphingosine. Glucosylceramide + H2O <=> D-Glucose + N-Acylsphingosine (R01498, EC 3.2.1.45). Catalysed by glucosylceramidase: IB67_04110.
Lactosylceramide => Glucosylceramide. Lactosylceramide + H2O <=> Glucosylceramide + D-Galactose (R03355, EC 3.2.1.23). Catalysed by beta-galactosidase: IB67_00915.
alpha-D-Galactosyl-(1->4)-beta-D-galactosyl-(1->4)-beta-D-glucosyl-(1<->1)-ceramide => Lactosylceramide. alpha-D-Galactosyl-(1->4)-beta-D-galactosyl-(1->4)-beta-D-glucosyl-(1<->1)-ceramide + H2O <=> D-Galactose + Lactosylceramide (R03618, EC 3.2.1.22). Catalysed by alpha-galactosidase: IB67_05965.
D-Glucosylsphingosine => Sphingosine. D-Glucosylsphingosine + H2O <=> D-Glucose + Sphingosine (R13178, EC 3.2.1.45). Catalysed by glucosylceramidase: IB67_04110.

This pathway is Sphingolipid metabolism - Fervidobacterium riparium.
KEGG pathway frr00600
Class: Metabolism > Lipid metabolism
